Phenylalanine, tyrosine and tryptophan biosynthesis - Lethenteron reissneri (Far Eastern brook lamprey)
KEGG pathway lrj00400
Organism: Lethenteron reissneri (Far Eastern brook lamprey) (Eukaryotes > Animals > other Vertebrates > Jawless fishes)
Projected from a reference pathway through KEGG orthologs, so not all of it need apply to this organism.
Class: Metabolism > Amino acid metabolism

Reactions:
* Phenylpyruvate <=> L-Phenylalanine. L-Phenylalanine + 2-Oxoglutarate <=> Phenylpyruvate + L-Glutamate (R00694, EC 2.6.1.1, 2.6.1.5). Catalysed by tyrosine aminotransferase: TAT (133340399); aspartate aminotransferase, cytoplasmic: 133340548; aspartate aminotransferase, mitochondrial: GOT2 (133350887).
* 3-(4-Hydroxyphenyl)pyruvate <=> L-Tyrosine. L-Tyrosine + 2-Oxoglutarate <=> 3-(4-Hydroxyphenyl)pyruvate + L-Glutamate (R00734, EC 2.6.1.1, 2.6.1.5). Catalysed by tyrosine aminotransferase: TAT; aspartate aminotransferase, cytoplasmic: 133340548; aspartate aminotransferase, mitochondrial: GOT2.
